A KEGG organism pathway
Organism: Algimonas porphyrae (Prokaryotes > Bacteria > Alphaproteobacteria > Algimonas)
Genes are placed on KEGG's reference pathway by orthology. The organism may not use every step.
Only part of this genome's gene assignments is listed here.

[Reaction sequence 1]
(1) D-Fructose 6-phosphate => D-Glucosamine 6-phosphate. L-Glutamine + D-Fructose 6-phosphate <=> L-Glutamate + D-Glucosamine 6-phosphate (R00768, EC 2.6.1.16). Catalysed by glutamine---fructose-6-phosphate transaminase (isomerizing): glmS (AB6B39_01720).
(2) D-Glucosamine 6-phosphate <=> alpha-D-Glucosamine 1-phosphate. alpha-D-Glucosamine 1-phosphate <=> D-Glucosamine 6-phosphate (R02060, EC 5.4.2.10). Catalysed by phosphoglucosamine mutase: glmM (AB6B39_11470).
(3) alpha-D-Glucosamine 1-phosphate => N-Acetyl-alpha-D-glucosamine 1-phosphate. Acetyl-CoA + alpha-D-Glucosamine 1-phosphate <=> CoA + N-Acetyl-alpha-D-glucosamine 1-phosphate (R05332, EC 2.3.1.157). Catalysed by bifunctional UDP-N-acetylglucosamine pyrophosphorylase / glucosamine-1-phosphate N-acetyltransferase: glmU (AB6B39_09010).
(4) N-Acetyl-alpha-D-glucosamine 1-phosphate => UDP-N-acetyl-alpha-D-glucosamine. UTP + N-Acetyl-alpha-D-glucosamine 1-phosphate <=> Diphosphate + UDP-N-acetyl-alpha-D-glucosamine (R00416, EC 2.7.7.23). Catalysed by bifunctional UDP-N-acetylglucosamine pyrophosphorylase / glucosamine-1-phosphate N-acetyltransferase: glmU.
(5) UDP-N-acetyl-alpha-D-glucosamine => UDP-N-acetyl-3-(1-carboxyvinyl)-D-glucosamine. Phosphoenolpyruvate + UDP-N-acetyl-alpha-D-glucosamine <=> UDP-N-acetyl-3-(1-carboxyvinyl)-D-glucosamine + Orthophosphate (R00660, EC 2.5.1.7). Catalysed by UDP-N-acetylglucosamine 1-carboxyvinyltransferase: murA (AB6B39_09605).
(6) UDP-N-acetyl-3-(1-carboxyvinyl)-D-glucosamine => UDP-N-acetylmuramate. UDP-N-acetylmuramate + NAD+ <=> UDP-N-acetyl-3-(1-carboxyvinyl)-D-glucosamine + NADH + H+ (R03191, EC 1.3.1.98). Catalysed by UDP-N-acetylmuramate dehydrogenase: murB (AB6B39_11330). Alternatively: UDP-N-acetylmuramate + NADP+ <=> UDP-N-acetyl-3-(1-carboxyvinyl)-D-glucosamine + NADPH + H+ (R03192, EC 1.3.1.98). Catalysed by UDP-N-acetylmuramate dehydrogenase: murB.

[Further reactions]
D-Glucose 1-phosphate <=> UDP-glucose. UTP + D-Glucose 1-phosphate <=> Diphosphate + UDP-glucose (R00289, EC 2.7.7.9). Catalysed by UTP--glucose-1-phosphate uridylyltransferase: galU (AB6B39_05860).
alpha-D-Galactose => alpha-D-Galactose 1-phosphate. ATP + alpha-D-Galactose <=> ADP + alpha-D-Galactose 1-phosphate (R01092, EC 2.7.1.6). Catalysed by galactokinase: galK (AB6B39_05100).
UDP-glucuronate <=> UDP-D-galacturonate (R01385, EC 5.1.3.6). Catalysed by UDP-glucuronate 4-epimerase: AB6B39_15180.
UDP-glucose <=> UDP-alpha-D-galactose (R00291, EC 5.1.3.2). Catalysed by UDP-glucose 4-epimerase: galE (AB6B39_01730).
Chitobiose => N-Acetyl-D-glucosamine. Chitobiose + H2O <=> 2 N-Acetyl-D-glucosamine (R00022, EC 3.2.1.52). Catalysed by beta-N-acetylhexosaminidase: nagZ (AB6B39_10520).
alpha-D-Glucose 6-phosphate <=> beta-D-Fructose 6-phosphate (R02740, EC 5.3.1.9). Catalysed by glucose-6-phosphate isomerase: pgi (AB6B39_15110).
alpha-D-Glucose 6-phosphate <=> D-Fructose 6-phosphate (R13199, EC 5.3.1.9). Catalysed by glucose-6-phosphate isomerase: pgi.
D-Glucose 1-phosphate => dTDP-glucose. dTTP + D-Glucose 1-phosphate <=> Diphosphate + dTDP-glucose (R02328, EC 2.7.7.24). Catalysed by glucose-1-phosphate thymidylyltransferase: rfbA (AB6B39_00310).

Name of this pathway: Amino sugar and nucleotide sugar metabolism - Algimonas porphyrae
KEGG pathway apop00520
Class: Metabolism > Glycan biosynthesis and metabolism

[Modules complete in this genome]
UDP-Glc biosynthesis, Glc => UDP-Glc (M00549)
UDP-Gal biosynthesis, Gal => UDP-Gal (M00554)
UDP-GlcNAc biosynthesis, prokaryotes, Fru-6P => UDP-GlcNAc (M00909)
UDP-MurNAc biosynthesis, Fru-6P => UDP-MurNAc (M00995)
UDP-GlcA/GalA biosynthesis, UDP-Glc => UDP-GlcA => UDP-GalA (M00999)
